Purine metabolism in Plasmodium cynomolgi strain B
Subsystem of Path2Models BMID000000142117, a genome-scale metabolic model of Plasmodium cynomolgi strain B. It holds 43 reactions and 57 genes.
The model assigns no subsystems; reactions are grouped by the KEGG pathway of their KEGG reaction, so a group may be only a fragment of its pathway. Arrows are two-way because the pipeline did not curate directions.

- pyruvate + ATP ⇌ H(+) + ADP + phosphoenolpyruvate in the intracellular. ATP:pyruvate 2-O-phosphotransferase (EC 2.7.1.40), encoded by PCYB_063070 or PCYB_113120 or PCYB_111400 or PCYB_115080.
- H(+) + pyruvate + GTP ⇌ H(+) + GDP(2-) + phosphoenolpyruvate in the intracellular. GTP:pyruvate 2-O-phosphotransferase (EC 2.7.1.40), encoded by PCYB_063070 or PCYB_113120 or PCYB_111400 or PCYB_115080.
- thioredoxin + GDP(2-) ⇌ thioredoxin disulfide + H2O + dGDP in the intracellular. 2'-Deoxyguanosine 5'-diphosphate:oxidized-thioredoxin 2'-oxidoreductase (EC 1.17.4.1), encoded by PCYB_132180 or PCYB_135090.
- dGDP + ADP ⇌ ATP + dGMP(2-) in the intracellular. ATP:dGMP phosphotransferase (EC 2.7.4.12, 2.7.4.8), encoded by PCYB_073630.
- H2O + dGTP(3-) ⇌ H(+) + diphosphate(3-) + dGMP(2-) in the intracellular. 2'-Deoxyguanosine 5'-triphosphate diphosphohydrolase (EC 3.5.4.25, 3.6.1.-, 3.6.1.19, 3.6.1.23, 3.6.1.55, 3.6.1.56), encoded by PCYB_032480.
- ATP + A 3'-phosphopolynucleotide ⇌ diphosphate(3-) + A 3'-phosphopolynucleotide in the intracellular. ATP:polynucleotide adenylyltransferase (EC 2.7.7.19, 2.7.7.48, 2.7.7.6), encoded by PCYB_011520 or PCYB_021400 or PCYB_041460 or PCYB_042370 or PCYB_042470 or PCYB_062150 or PCYB_073060 or PCYB_083150 or PCYB_084590 or PCYB_091170 or PCYB_094060 or PCYB_094890 or PCYB_103220 or PCYB_111580 or PCYB_122095 or PCYB_123350 or PCYB_124230 or PCYB_131520 or PCYB_133580 or PCYB_134150 or PCYB_141440 or PCYB_141710 or PCYB_144030.
- A 3'-phosphopolynucleotide + GTP ⇌ diphosphate(3-) + A 3'-phosphopolynucleotide in the intracellular. GTP:RNA guanylyltransferase (DNA-directed) (EC 2.7.7.48, 2.7.7.6), encoded by PCYB_011520 or PCYB_021400 or PCYB_041460 or PCYB_042370 or PCYB_042470 or PCYB_062150 or PCYB_073060 or PCYB_083150 or PCYB_084590 or PCYB_091170 or PCYB_094060 or PCYB_094890 or PCYB_103220 or PCYB_111580 or PCYB_122095 or PCYB_123350 or PCYB_124230 or PCYB_131520 or PCYB_133580 or PCYB_134150 or PCYB_141440 or PCYB_141710 or PCYB_144030.
- diphosphate(3-) + DNA ⇌ dATP + DNA in the intracellular. Deoxyadenosine 5'-triphosphate:DNA deoxynucleotidyltransferase (DNA-directed) (EC 2.7.7.7), encoded by PCYB_031930 or PCYB_061130 or PCYB_071870 or PCYB_084130 or PCYB_112770 or PCYB_113270 or PCYB_125170 or PCYB_127640 or PCYB_134530 or PCYB_146000 or PCYB_063060.
- ATP + dADP ⇌ dATP + ADP in the intracellular. ATP:dADP phosphotransferase (EC 2.7.4.6), encoded by PCYB_111400 or PCYB_115080 or PCYB_063070 or PCYB_113120.
- pyruvate + dATP ⇌ H(+) + dADP + phosphoenolpyruvate in the intracellular. dATP:pyruvate 2-O-phosphotransferase (EC 2.7.1.40), encoded by PCYB_063070 or PCYB_113120 or PCYB_111400 or PCYB_115080.
- thioredoxin + ADP ⇌ thioredoxin disulfide + H2O + dADP in the intracellular. 2'-Deoxyadenosine 5'-diphosphate:oxidized-thioredoxin 2'-oxidoreductase (EC 1.17.4.1), encoded by PCYB_132180 or PCYB_135090.
- dADP + ADP ⇌ ATP + dAMP in the intracellular. ATP:dAMP phosphotransferase (EC 2.7.4.11, 2.7.4.3), encoded by PCYB_052870 or PCYB_081850.
- pyruvate + dGTP(3-) ⇌ H(+) + dGDP + phosphoenolpyruvate in the intracellular. dGTP:pyruvate 2-O-phosphotransferase (EC 2.7.1.40), encoded by PCYB_063070 or PCYB_113120 or PCYB_111400 or PCYB_115080.
- H(+) + ATP + dGDP ⇌ dGTP(3-) + ADP in the intracellular. ATP:dGDP phosphotransferase (EC 2.7.4.6), encoded by PCYB_111400 or PCYB_115080 or PCYB_063070 or PCYB_113120.
- diphosphate(3-) + DNA ⇌ dGTP(3-) + DNA in the intracellular. Deoxyguanosine 5'-triphosphate:DNA deoxynucleotidyltransferase (DNA-directed) (EC 2.7.7.7), encoded by PCYB_031930 or PCYB_061130 or PCYB_071870 or PCYB_084130 or PCYB_112770 or PCYB_113270 or PCYB_125170 or PCYB_127640 or PCYB_134530 or PCYB_146000 or PCYB_063060.
- 2 H(+) + diphosphate(3-) + GMP(3-) + AMP ⇌ NH4(+) + 5'-xanthylate(2-) + ATP in the intracellular. Xanthosine-5'-phosphate:ammonia ligase (AMP-forming) (EC 6.3.4.1, 6.3.5.2), encoded by PCYB_082240.
- H(+) + AMP + H2O ⇌ IMP(2-) + NH4(+) in the intracellular. AMP aminohydrolase (EC 3.5.4.17, 3.5.4.6), encoded by PCYB_123310.
- H(+) + IMP(2-) + L-aspartate(1-) + GTP ⇌ 2 H(+) + GDP(2-) + N(6)-(1,2-dicarboxylatoethyl)-AMP(4-) + phosphate in the intracellular. IMP:L-aspartate ligase (GDP-forming) (EC 6.3.4.4), encoded by PCYB_112580.
- AMP + fumarate(2-) ⇌ N(6)-(1,2-dicarboxylatoethyl)-AMP(4-) in the intracellular. N6-(1,2-dicarboxyethyl)AMP AMP-lyase (fumarate-forming) (EC 4.3.2.2), encoded by PCYB_042360.
- H(+) + GMP(3-) + ATP ⇌ GDP(2-) + ADP in the intracellular. ATP:GMP phosphotransferase (EC 2.7.4.8), encoded by PCYB_073630.
- H(+) + GTP + ADP ⇌ ATP + GDP(2-) in the intracellular. ATP:GDP phosphotransferase (EC 2.7.4.6, 2.7.4.8), encoded by PCYB_111400 or PCYB_115080 or PCYB_063070 or PCYB_113120.
- H(+) + NADH(2-) + 5'-xanthylate(2-) ⇌ IMP(2-) + H2O + NAD(+) in the intracellular. IMP:NAD+ oxidoreductase (EC 1.1.1.205), encoded by PCYB_072830.
- hypoxanthine + 5-phosphoribosyl diphosphate ⇌ diphosphate(3-) + IMP(2-) in the intracellular. IMP:diphosphate phospho-D-ribosyltransferase (EC 2.4.2.8), encoded by PCYB_082220.
- H2O + ITP(3-) ⇌ H(+) + diphosphate(3-) + IMP(2-) in the intracellular. Inosine 5'-triphosphate pyrophosphohydrolase (EC 3.6.1.-, 3.6.1.19, 3.6.1.8), encoded by PCYB_032480.
- hypoxanthine + D-ribose 5-phosphate ⇌ IMP(2-) + H2O in the intracellular. 5'-Inosinate phosphoribohydrolase (EC 3.2.2.12), encoded by PCYB_082220.
- H2O + 5'-xanthylate(2-) + ATP + L-glutamine zwitterion ⇌ 2 H(+) + diphosphate(3-) + GMP(3-) + AMP + L-glutamate in the intracellular. Xanthosine-5'-phosphate:L-glutamine amido-ligase (AMP-forming) (EC 6.3.4.1, 6.3.5.2), encoded by PCYB_082240.
- guanine + 5-phosphoribosyl diphosphate ⇌ diphosphate(3-) + GMP(3-) in the intracellular. GMP:diphosphate 5-phospho-alpha-D-ribosyltransferase (EC 2.4.2.22, 2.4.2.7, 2.4.2.8), encoded by PCYB_082220.
- H2O + GTP ⇌ H(+) + diphosphate(3-) + GMP(3-) in the intracellular. GTP diphosphohydrolase (diphosphate-forming) (EC 3.5.4.25, 3.6.1.19, 3.6.1.55, 3.6.1.8, 3.6.1.9), encoded by PCYB_032480.
- 9H-xanthine + 5-phosphoribosyl diphosphate ⇌ diphosphate(3-) + 5'-xanthylate(2-) in the intracellular. XMP:pyrophosphate phosphoribosyltransferase (EC 2.4.2.22, 2.4.2.8), encoded by PCYB_082220.
- H(+) + diphosphate(3-) + 5'-xanthylate(2-) ⇌ XTP(3-) + H2O in the intracellular. XTP pyrophosphohydrolase (EC 3.6.1.-, 3.6.1.19), encoded by PCYB_032480.
- dITP + H2O ⇌ H(+) + diphosphate(3-) + dIMP in the intracellular. 2'-Deoxyinosine-5'-triphosphate pyrophosphohydrolase (EC 3.6.1.-, 3.6.1.19), encoded by PCYB_032480.
- H(+) + H2O + 2'-deoxyadenosine ⇌ NH4(+) + 2'-deoxyinosine in the intracellular. Deoxyadenosine aminohydrolase (EC 3.5.4.17, 3.5.4.4), encoded by PCYB_062380.
- H(+) + H2O + adenosine ⇌ NH4(+) + inosine in the intracellular. Adenosine aminohydrolase (EC 3.5.4.4), encoded by PCYB_062380.
- H(+) + AMP + 5-phosphoribosyl diphosphate ⇌ ATP + D-ribose 5-phosphate in the intracellular. ATP:D-ribose-5-phosphate diphosphotransferase (EC 2.7.6.1), encoded by PCYB_123480 or PCYB_123770.
- alpha-D-ribose 1-phosphate(2-) ⇌ D-ribose 5-phosphate in the intracellular. D-Ribose 1,5-phosphomutase (EC 5.4.2.2, 5.4.2.7), encoded by PCYB_082230.
- (2S)-2-[5-amino-1-(5-O-phosphonato-beta-D-ribosyl)imidazole-4-carboxamido]succinate ⇌ 5-amino-1-(5-phospho-D-ribosyl)imidazole-4-carboxamide(2-) + fumarate(2-) in the intracellular. 1-(5'-Phosphoribosyl)-5-amino-4-(N-succinocarboxamide)-imidazole AMP-lyase (EC 4.3.2.2), encoded by PCYB_042360.
- ATP + ADP ⇌ ATP + ADP in the intracellular. ATP:ADP phosphatransferase (EC 2.4.2.12, 2.7.4.6, 3.6.4.10), encoded by PCYB_111400 or PCYB_115080 or PCYB_063070 or PCYB_113120.
- AMP + ATP ⇌ 2 ADP in the intracellular. ATP:AMP phosphotransferase (EC 2.7.4.3), encoded by PCYB_052870 or PCYB_081850.
- H(+) + ATP + IDP ⇌ ITP(3-) + ADP in the intracellular. ATP:IDP phosphotransferase (EC 2.7.4.6), encoded by PCYB_111400 or PCYB_115080.
- H2O + allantoate ⇌ urea + (-)-ureidoglycolate in the intracellular. Allantoate amidinohydrolase (EC 3.5.3.4), encoded by PCYB_127460.
- 2 H(+) + guanosine 3',5'-bis(diphosphate) + phosphate ⇌ H(+) + guanosine 3'-diphosphate 5'-triphosphate + H2O in the intracellular. guanosine 3'-diphosphate 5'-triphosphate 5'-phosphohydrolase (EC 3.6.1.11, 3.6.1.40), encoded by PCYB_135430.
- dIDP + ATP ⇌ dITP + ADP in the intracellular. ATP:dIDP phosphotransferase (EC 2.7.4.6), encoded by PCYB_111400 or PCYB_115080.
- H2O + P(1),P(3)-bis(5'-adenosyl) triphosphate(4-) ⇌ 2 H(+) + AMP + ADP in the intracellular. P1,P3-bis(5'-adenosyl)-triphosphate adenylohydrolase (EC 3.6.1.29), encoded by PCYB_132210.